Histidine biosynthesis in Ketobacter alkanivorans GI5

Genome GCF_002863865.1 (Gammaproteobacteria); 9 of 11 orthologous groups present.

- PrsA, Phosphoribosylpyrophosphate synthetase (COG0462; EC 2.7.6.1): Kalk_RS00880 (WP_101892415.1, 309 aa), Kalk_RS02295 (WP_101892669.1, 298 aa), Kalk_RS17045 (WP_101895398.1, 317 aa)
- HisG, ATP phosphoribosyltransferase (COG0040; EC 2.4.2.17): Kalk_RS17280 (WP_101895441.1, 212 aa)
- HisI2, Phosphoribosyl-ATP pyrophosphohydrolase (COG0140; EC 3.6.1.31): Kalk_RS07395 (WP_101893581.1, 109 aa)
- HisI1, Phosphoribosyl-AMP cyclohydrolase (COG0139; EC 3.5.4.19): Kalk_RS01255 (WP_101892482.1, 144 aa)
- HisA, Phosphoribosylformimino-5-aminoimidazole carboxamide ribonucleotide (ProFAR) isomerase (COG0106; EC 5.3.1.16): Kalk_RS08525 (WP_101893830.1, 243 aa)
- HisF, Imidazole glycerol-phosphate, synthase subunit (COG0107; EC 4.3.2.10): Kalk_RS08520 (WP_101893829.1, 258 aa)
- HisH, Imidazole glycerol-phosphate synthase, glutamine amidotransferase subunit (COG0118; EC 4.3.2.10): Kalk_RS08530 (WP_101893831.1, 216 aa)
- HisB2, Imidazole glycerol-phosphate dehydratase (COG0131; EC 4.2.1.19): Kalk_RS08535 (WP_101893832.1, 197 aa)
- HisD, Histidinol dehydrogenase (COG0141; EC 1.1.1.23): Kalk_RS17285 (WP_101896376.1, 434 aa)
Not found in this genome: HisB1/GmhB (COG0241), HIS2 (COG1387)
